# Lipid metabolism > fatty acid biosynthesis > mitochondrial fatty acid synthase (mtFAS) system > enoyl-ACP reductase (mtER)

Organism: Amborella trichopoda
Source: MapMan bin assignment (PLAZA 5.0)

Genes assigned to this bin (3):
- ATR0594G008
- ATR0594G185
- ATR0594G235

Identifier: 5.1.5.7
Parent bin: Lipid metabolism > fatty acid biosynthesis > mitochondrial fatty acid synthase (mtFAS) system
